Organism: Pseudomonas saponiphila. Proteins placed by automatic annotation (unreviewed entries).

Sub-pathway: 2-oxobutanoate from L-threonine
Step 1 of 1: threonine ammonia-lyase (EC 4.3.1.19). Genes: ilvA (SAMN05216178_0088, A0A1H4J689), ilvA (SAMN05216178_2998, A0A1H4NSU1)
  L-threonine = 2-oxobutanoate + NH4(+) [RHEA:22108]

Sub-pathway: L-isoleucine from 2-oxobutanoate
Step 1 of 4: acetolactate synthase (EC 2.2.1.6). Genes: SAMN05216178_0775 (A0A1H4JUF0), SAMN05216178_0776 (A0A1H4JWA0)
  2 pyruvate + H(+) = (2S)-2-acetolactate + CO2 [RHEA:25249]
Step 2 of 4: ketol-acid reductoisomerase (NADP(+)) (EC 1.1.1.86); ketol-acid reductoisomerase [NAD(P)(+)] (EC 1.1.1.383). Genes: ilvC (SAMN05216178_0777, A0A1H4JVR5)
  (2R)-2,3-dihydroxy-3-methylbutanoate + NADP(+) = (2S)-2-acetolactate + NADPH + H(+) [RHEA:22068]
  (2R,3R)-2,3-dihydroxy-3-methylpentanoate + NADP(+) = (S)-2-ethyl-2-hydroxy-3-oxobutanoate + NADPH + H(+) [RHEA:13493]
Step 3 of 4: dihydroxy-acid dehydratase (EC 4.2.1.9). Genes: ilvD (SAMN05216178_0116, A0A1H4J5Z9)
  (2R,3R)-2,3-dihydroxy-3-methylpentanoate = (S)-3-methyl-2-oxopentanoate + H2O [RHEA:27694]
  (2R)-2,3-dihydroxy-3-methylbutanoate = 3-methyl-2-oxobutanoate + H2O [RHEA:24809]
Step 4 of 4: branched-chain-amino-acid transaminase (EC 2.6.1.42). Genes: SAMN05216178_3484 (A0A1H4PUX2)
  L-valine + 2-oxoglutarate = 3-methyl-2-oxobutanoate + L-glutamate [RHEA:24813]
  L-leucine + 2-oxoglutarate = 4-methyl-2-oxopentanoate + L-glutamate [RHEA:18321]
  L-isoleucine + 2-oxoglutarate = (S)-3-methyl-2-oxopentanoate + L-glutamate [RHEA:24801]

Pathway: L-isoleucine biosynthesis (amino-acid biosynthesis) in Pseudomonas saponiphila.
